D-ribose degradation in Frieseomelitta varia

Class: Carbohydrate metabolism. Proteins placed by automatic annotation (unreviewed entries).

Sub-pathway: D-ribose 5-phosphate from beta-D-ribopyranose
Step 2 of 2: ribokinase (EC 2.7.1.15). Genes: E2986_05712 (A0A833RVR7)
  D-ribose + ATP = D-ribose 5-phosphate + ADP + H(+) [RHEA:13697]
